One subsystem of KBase model GCF_000219175.1, a genome-scale metabolic model of Candidatus Moranella endobia PCIT: 28 reactions and 8 genes.
The model file names no subsystems; reactions are grouped by the subsystem or pathway that their identifiers have in BiGG, VMH, KEGG or MetaCyc, so a group may be only a fragment of its pathway.

1. biotin-carboxyl-carrier-protein:carbon-dioxide ligase (ADP-forming), EC 6.3.4.14
   ATP + H2CO3 + Holo-[carboxylase] <-> ADP + Phosphate + H+ + Carboxybiotin-carboxyl-carrier protein  (cytosol)
   Genes: MEPCIT_RS01875 and MEPCIT_RS01200 and MEPCIT_RS01195

2. Dodecanoyl-[acyl-carrier protein]:malonyl-CoA C-acyltransferase(decarboxylating, oxoacyl- and enoyl-reducing), EC 1.3.1.9, 2.3.1.86
   NADH + 2 H+ + (2E)-Dodecenoyl-[acp] -> NAD + Dodecanoyl-ACP  (cytosol)
   Genes: MEPCIT_RS00185

3. dodecanoyl-[acyl-carrier-protein]:malonyl-[acyl-carrier-protein] C-acyltransferase (decarboxylating), EC 2.3.1.179, 2.3.1.180, 2.3.1.41
   Dodecanoyl-ACP + Malonyl-acyl-carrierprotein- -> CO2 + 3-oxotetradecanoyl-acp + ACP  (cytosol)
   Genes: MEPCIT_RS02395 or MEPCIT_RS01650

4. (3R)-3-Hydroxytetradecanoyl-[acyl-carrier-protein]:NADP+ oxidoreductase, EC 1.1.1.100, 2.3.1.85, 2.3.1.86
   NADP + HMA <-> NADPH + 3-oxotetradecanoyl-acp  (cytosol)
   Genes: MEPCIT_RS00765

5. [Acyl-carrier-protein] acetyltransferase
   CoA + H+ + hexadecanoyl-acp <-> Palmitoyl-CoA + ACP  (cytosol)
   Genes: MEPCIT_RS00770

6. Malonyl-CoA:[acyl-carrier-protein] S-malonyltransferase, EC 2.3.1.39, 2.3.1.85, 2.3.1.86
   H+ + Malonyl-CoA + ACP <-> CoA + Malonyl-acyl-carrierprotein-  (cytosol)
   Genes: MEPCIT_RS00770

7. butyryl-[acyl-carrier protein]:malonyl-[acyl-carrier-protein] C-acyltransferase (decarboxylating), EC 2.3.1.179, 2.3.1.180, 2.3.1.41
   Butyryl-ACP + Malonyl-acyl-carrierprotein- -> CO2 + 3-Oxohexanoyl-[acp] + ACP  (cytosol)
   Genes: MEPCIT_RS02395 or MEPCIT_RS01650

8. (3R)-3-Hydroxyhexanoyl-[acyl-carrier-protein]:NADP+ oxidoreductase, EC 1.1.1.100, 2.3.1.85, 2.3.1.86
   NADP + D-3-Hydroxyhexanoyl-[acp] <-> NADPH + 3-Oxohexanoyl-[acp]  (cytosol)
   Genes: MEPCIT_RS00765

9. acetyl-CoA:[acyl-carrier-protein] S-acetyltransferase, EC 2.3.1.179, 2.3.1.180, 2.3.1.38
   Acetyl-CoA + ACP <-> CoA + Acetyl-ACP  (cytosol)
   Genes: MEPCIT_RS02395

10. Acyl-[acyl-carrier-protein]:malonyl-[acyl-carrier-protein] C-acyltransferase (decarboxylating), EC 2.3.1.179, 2.3.1.180, 2.3.1.41
   Malonyl-acyl-carrierprotein- + Acetyl-ACP -> CO2 + Acetoacetyl-ACP + ACP  (cytosol)
   Genes: MEPCIT_RS02395 or MEPCIT_RS01650

11. (3R)-3-Hydroxybutanoyl-[acyl-carrier protein]:NADP+ oxidoreductase, EC 1.1.1.100, 2.3.1.85, 2.3.1.86
   NADP + (R)-3-Hydroxybutanoyl-[acyl-carrier protein] <-> NADPH + Acetoacetyl-ACP  (cytosol)
   Genes: MEPCIT_RS00765

12. fatty-acyl-ACP synthase (n-C14:0ACP), mitochondrial
   H2O + 2 NADP + CO2 + Myristoyl-ACP + ACP -> 2 NADPH + 2 H+ + Dodecanoyl-ACP + Malonyl-acyl-carrierprotein-  (cytosol)

13. hexanoyl-[acyl-carrier protein]:malonyl-[acyl-carrier-protein] C-acyltransferase (decarboxylating), EC 2.3.1.179, 2.3.1.180, 2.3.1.41
   H+ + Hexanoyl-ACP + Malonyl-acyl-carrierprotein- -> CO2 + 3-oxooctanoyl-acp + ACP  (cytosol)
   Genes: MEPCIT_RS02395 or MEPCIT_RS01650

14. (3R)-3-Hydroxyoctanoyl-[acyl-carrier-protein]:NADP+ oxidoreductase, EC 1.1.1.100, 2.3.1.85, 2.3.1.86
   NADP + (R)-3-Hydroxyoctanoyl-[acyl-carrier protein] <-> NADPH + H+ + 3-oxooctanoyl-acp  (cytosol)
   Genes: MEPCIT_RS00765

15. Decanoyl-[acyl-carrier protein]:malonyl-[acyl-carrier-protein] C-acyltransferase (decarboxylating), EC 2.3.1.179, 2.3.1.180, 2.3.1.41
   Decanoyl-ACP + Malonyl-acyl-carrierprotein- -> CO2 + 3-oxododecanoyl-acp + ACP  (cytosol)
   Genes: MEPCIT_RS02395 or MEPCIT_RS01650

16. (3R)-3-Hydroxydodecanoyl-[acyl-carrier-protein]:NADP+ oxidoreductase, EC 1.1.1.100, 2.3.1.85, 2.3.1.86
   NADP + D-3-Hydroxydodecanoyl-[acp] <-> NADPH + 3-oxododecanoyl-acp  (cytosol)
   Genes: MEPCIT_RS00765

17. Tetradecanoyl-[acyl-carrier protein]:malonyl-[acyl-carrier-protein] C-acyltransferase (decarboxylating), EC 2.3.1.179, 2.3.1.180, 2.3.1.41
   Myristoyl-ACP + Malonyl-acyl-carrierprotein- -> CO2 + 3-oxohexadecanoyl-acp + ACP  (cytosol)
   Genes: MEPCIT_RS02395 or MEPCIT_RS01650

18. (3R)-3-Hydroxypalmitoyl-[acyl-carrier-protein]:NADP+ oxidoreductase, EC 1.1.1.100, 2.3.1.85, 2.3.1.86
   NADP + R-3-hydroxypalmitoyl-acyl-carrierprotein- <-> NADPH + 3-oxohexadecanoyl-acp  (cytosol)
   Genes: MEPCIT_RS00765

19. Octanoyl-[acyl-carrier protein]:malonyl-[acyl-carrier-protein] C-acyltransferase (decarboxylating), EC 2.3.1.179, 2.3.1.180, 2.3.1.41
   Octanoyl-ACP + Malonyl-acyl-carrierprotein- -> CO2 + 3-oxodecanoyl-acp + ACP  (cytosol)
   Genes: MEPCIT_RS02395 or MEPCIT_RS01650

20. (3R)-3-Hydroxydecanoyl-[acyl-carrier-protein]:NADP+ oxidoreductase, EC 1.1.1.100, 2.3.1.85, 2.3.1.86
   NADP + (R)-3-Hydroxydecanoyl-[acyl-carrier protein] <-> NADPH + H+ + 3-oxodecanoyl-acp  (cytosol)
   Genes: MEPCIT_RS00765

21. Decanoyl-[acyl-carrier protein]:malonyl-CoA C-acyltransferase(decarboxylating, oxoacyl- and enoyl-reducing), EC 1.3.1.9, 2.3.1.86
   NADH + 2 H+ + (2E)-Decenoyl-[acp] -> NAD + Decanoyl-ACP  (cytosol)
   Genes: MEPCIT_RS00185

22. Butyryl-[acyl-carrier protein]:malonyl-CoA C-acyltransferase(decarboxylating, oxoacyl- and enoyl-reducing), EC 1.3.1.9, 2.3.1.86
   NADH + 2 H+ + But-2-enoyl-[acyl-carrier protein] -> NAD + Butyryl-ACP  (cytosol)
   Genes: MEPCIT_RS00185

23. rxn07579, EC 1.3.1.-, 1.3.1.9
   NADH + H+ + (2E)-Octadecenoyl-[acp] <-> NAD + Stearoyl-[acyl-carrier protein]  (cytosol)
   Genes: MEPCIT_RS00185

24. Octanoyl-[acyl-carrier protein]:malonyl-CoA C-acyltransferase(decarboxylating, oxoacyl- and enoyl-reducing), EC 1.3.1.9, 2.3.1.86
   NADH + H+ + (2E)-Octenoyl-[acp] -> NAD + Octanoyl-ACP  (cytosol)
   Genes: MEPCIT_RS00185

25. Hexadecanoyl-[acyl-carrier protein]:malonyl-CoA C-acyltransferase(decarboxylating, oxoacyl- and enoyl-reducing), EC 1.3.1.9, 2.3.1.86
   NADH + H+ + (2E)-Hexadecenoyl-[acp] -> NAD + hexadecanoyl-acp  (cytosol)
   Genes: MEPCIT_RS00185

26. Tetradecanoyl-[acyl-carrier protein]:malonyl-CoA C-acyltransferase(decarboxylating, oxoacyl- and enoyl-reducing), EC 1.3.1.9, 2.3.1.86
   NADH + 2 H+ + (2E)-Tetradecenoyl-[acp] -> NAD + Myristoyl-ACP  (cytosol)
   Genes: MEPCIT_RS00185

27. Hexanoyl-[acyl-carrier protein]:malonyl-CoA C-acyltransferase(decarboxylating, oxoacyl- and enoyl-reducing), EC 1.3.1.9, 2.3.1.86
   NADH + H+ + (2E)-Hexenoyl-[acp] -> NAD + Hexanoyl-ACP  (cytosol)
   Genes: MEPCIT_RS00185

28. Myristicoyl-CoA desaturase (n-C14:0CoA -> n-C14:1CoA)
   2 H2O + NADP + Tetradecenoyl-CoA -> NADPH + O2 + 2 H+ + Myristoyl-CoA  (cytosol)

Genes: MEPCIT_RS02395, MEPCIT_RS01650, MEPCIT_RS01875, MEPCIT_RS01200, MEPCIT_RS01195, MEPCIT_RS00185, MEPCIT_RS00770, MEPCIT_RS00765

Subsystem: Fatty acid biosynthesis